# Cytoskeleton > microtubular network > Kinesin microtubule-based motor protein activities > Kinesin-12 motor protein

Organism: Galdieria sulphuraria
Source: MapMan bin assignment (Mercator4 X4, Ensembl Plants 39)

Genes assigned to this bin (2):
- Gasu_50840 (kinesin family member)
- Gasu_20570 (kinesin family member)

Identifier: 20.1.3.10
Parent bin: Cytoskeleton > microtubular network > Kinesin microtubule-based motor protein activities
